Threonine and Lysine Metabolism in Erwinia oleae DAPP PG531
Subsystem of EMBL GEMs Erwinia oleae DAPP PG531, a genome-scale metabolic model of Erwinia oleae DAPP PG531. It holds 14 reactions and 23 genes.
The model file names no subsystems; reactions are grouped by the subsystem or pathway that their identifiers have in BiGG, VMH, KEGG or MetaCyc, so a group may be only a fragment of its pathway.

1. Aspartate kinase, EC 2.7.2.4
   L-Aspartate + ATP ⇌ 4-Phospho-L-aspartate + ADP  (cytosol)
   Genes: WP_034943235.1 or WP_034946078.1 or WP_034949048.1

2. Aspartate-semialdehyde dehydrogenase, EC 1.2.1.11
   L-Aspartate 4-semialdehyde + NADP+ + Phosphate ⇌ 4-Phospho-L-aspartate + H+ + NADPH  (cytosol)
   Genes: WP_034916157.1 or WP_034947453.1

3. L-allo-threonine dehydrogenase, EC 1.1.1.381
   L-Allo-threonine + NADP+ ⇌ L-2-Amino-3-oxobutanoate + H+ + NADPH  (cytosol)
   Genes: WP_034944281.1 or WP_034950251.1

4. Homoserine dehydrogenase (NADPH), EC 1.1.1.3
   L-Homoserine + NADP+ ⇌ L-Aspartate 4-semialdehyde + H+ + NADPH  (cytosol)
   Genes: WP_034943235.1 or WP_034949048.1

5. Dihydrodipicolinate synthase
   L-Aspartate 4-semialdehyde + Pyruvate → 2,3-Dihydrodipicolinate + H+ + 2 H2O  (cytosol)
   Genes: WP_034943866.1 or WP_034945956.1 or WP_034948427.1

6. Homoserine kinase, EC 2.7.1.39
   ATP + L-Homoserine → ADP + H+ + O-Phospho-L-homoserine  (cytosol)
   Genes: WP_034912153.1

7. Threonine synthase, EC 4.2.3.1
   H2O + O-Phospho-L-homoserine → Phosphate + L-Threonine  (cytosol)
   Genes: WP_034949050.1

8. Phospho-L-threonine phosphatase (periplasmic), EC 3.1.3
   H2O + L-Threonine O-3-phosphate → Phosphate + L-Threonine  (periplasm)
   Genes: WP_084089801.1

9. Succinyl-diaminopimelate desuccinylase, EC 3.5.1.18
   H2O + N-Succinyl-LL-2,6-diaminoheptanedioate → LL-2,6-Diaminoheptanedioate + Succinate  (cytosol)
   Genes: WP_034943874.1 or WP_034945055.1 or WP_034948021.1

10. Diaminopimelate epimerase, EC 5.1.1.7
   LL-2,6-Diaminoheptanedioate ⇌ Meso-2,6-Diaminoheptanedioate  (cytosol)
   Genes: WP_034919597.1

11. Diaminopimelate decarboxylase, EC 4.1.1.20
   Meso-2,6-Diaminoheptanedioate + H+ → CO2 + L-Lysine  (cytosol)
   Genes: WP_034950322.1 or WP_034950612.1

12. Lysine decarboxylase, EC 4.1.1.18
   H+ + L-Lysine → 1,5-Diaminopentane + CO2  (cytosol)
   Genes: WP_034949590.1

13. Succinyldiaminopimelate transaminase, EC 2.6.1.17
   2-Oxoglutarate + N-Succinyl-LL-2,6-diaminoheptanedioate ⇌ L-Glutamate + N-Succinyl-2-L-amino-6-oxoheptanedioate  (cytosol)
   Genes: WP_034947561.1 or WP_034948492.1

14. Tetrahydrodipicolinate succinylase, EC 2.3.1.117
   H2O + Succinyl-CoA + 2,3,4,5-Tetrahydrodipicolinate → CoA + N-Succinyl-2-L-amino-6-oxoheptanedioate  (cytosol)
   Genes: WP_034949435.1

Genes: WP_034916157.1, WP_034947453.1, WP_034943235.1, WP_034946078.1, WP_034949048.1, WP_034944281.1, WP_034950251.1, WP_034950322.1, WP_034950612.1, WP_034919597.1, WP_034943866.1, WP_034945956.1, WP_034948427.1, WP_034912153.1, WP_034949590.1, WP_084089801.1, WP_034943874.1, WP_034945055.1, WP_034948021.1, WP_034947561.1, WP_034948492.1, WP_034949435.1, WP_034949050.1